Organism: Homo sapiens
Evidence: text mining, prediction, high-throughput screens or automatic expansion of pathway diagrams; not curated as such by hand

Text-mined or predicted regulation:
Transcription factors without a cited paper, each regulates transcription of [this gene product]: CTCF, E2F1 [PAZAR, DoRothEA confidence D]; RUNX1 [HOCOMOCO, PAZAR, DoRothEA confidence C]; ZNF263 [ENCODE-proximal]

Intercellular roles and location: ecm, plasma membrane transmembrane, transmembrane, transmembrane predicted

Target: GLIPR1L2
Identifier: Q4G1C9
Protein name: GLIPR1-like protein 2